Apoptosis - multiple species - Amyelois transitella (navel orangeworm)
KEGG pathway atra04215
Organism: Amyelois transitella (navel orangeworm) (Eukaryotes > Animals > Insects > Lepidoptera)
Genes are placed on KEGG's reference pathway by orthology. The organism may not use every step.
Only part of this genome's gene assignments is listed here.
Class: Cellular Processes > Cell growth and death

[Interactions and regulation (reference wiring, genes placed by orthology)]
* 106132792 [FADD] activates Dredd.
* Dredd activates Caspase1/ICE.
* HtrA2 inhibits Diap2/Det.
* Diap2/Det inhibits Caspase1/ICE.
* Septin4 inhibits Diap2/Det.
* 106142269 [CYC] activates Apaf-1.
* wgn indirectly activates bsk.
* bsk indirectly activates Apaf-1.
* Apaf-1 activates Dronc.
* Dronc activates Caspase1/ICE.
* Iap inhibits Caspase1/ICE.
* Iap inhibits Dronc by ubiquitination.

[Genes]
* Apaf-1 (106136964): apoptotic protease-activating factor [K02084]
* 106132792: FAS-associated death domain protein [K02373]
* Caspase1 (106131791): caspase-1-like [K04397; EC 3.4.22.60]
* ICE (106143084): caspase-1 isoform X1 [K04397; EC 3.4.22.60]
* Dredd (106139327): caspase 8 [K04398; EC 3.4.22.61]
* bsk (106134651): mitogen-activated protein kinase 8/9/10 (c-Jun N-terminal kinase) [K04440; EC 2.7.11.24]
* Atg6 (106142117): beclin [K08334]
* HtrA2 (106129280): HtrA serine peptidase 2 [K08669; EC 3.4.21.108]
* Det (106142347): baculoviral IAP repeat-containing protein 5 [K08731]
* 106142269: cytochrome c [K08738]
* Bruce (106137418): baculoviral IAP repeat-containing protein 6 (apollon) [K10586; EC 2.3.2.23]
* Diap2 (106136149): baculoviral IAP repeat-containing protein 2/3 [K16060]
* Iap (106136160): baculoviral IAP repeat-containing protein 7/8 [K16061]
* wgn (106131149): wengen [K16679]
* Septin4 (106138862): septin 4 [K16943]
* Dronc (106139130): caspase Dronc [K20009; EC 3.4.22.-]
